Organism: Triticum turgidum
Source: MapMan bin assignment (PLAZA 5.0)

Reductase (2):
TRITD6Av1G218720, TRITD6Bv1G217540

Reductase (2):
TRITD1Av1G191890, Trxh2

MapMan bin: Protein modification > S-nitrosylation
Identifier: 18.7
Parent bin: Protein modification
Child terms with annotated genes: Protein modification > S-nitrosylation > S-nitrosoglutathione reductase (GSNOR) (2); Protein modification > S-nitrosylation > protein-S-nitrosothiol reductase (TRX5) (2)
